# Protein homeostasis > ubiquitin-proteasome system > ubiquitin-fold protein deconjugation > ubiquitin deconjugation > UCH deubiquitinase activities > deubiquitinase (UCH1/2)

Organism: Chlamydomonas reinhardtii
Source: MapMan bin assignment (PLAZA 5.0)

Genes assigned to this bin (1):
- CHLRE_06g253300v5 (uncharacterized protein)

Identifier: 19.2.3.1.3.1
Parent bin: Protein homeostasis > ubiquitin-proteasome system > ubiquitin-fold protein deconjugation > ubiquitin deconjugation > UCH deubiquitinase activities
